Organism: Gossypium hirsutum
Source: MapMan bin assignment (PLAZA 5.0)

Genes assigned to this bin (2):
- Gohir.A10G063300
- Gohir.D10G064800

MapMan bin: Coenzyme metabolism > tetrapyrrol biosynthesis > siroheme biosynthesis > uroporphyrinogen III methyltransferase
Identifier: 7.12.3.1
Parent bin: Coenzyme metabolism > tetrapyrrol biosynthesis > siroheme biosynthesis
